UMP biosynthesis via salvage pathway in Aythya fuligula

Class: Pyrimidine metabolism. Proteins placed by automatic annotation (unreviewed entries).

Sub-pathway: UMP from uridine
Step 1 of 1: uridine/cytidine kinase (EC 2.7.1.48). Genes: LOC116487550 (A0A6J3CT07), UCK2 (A0A6J3DFB7), UCKL1 (A0A6J3DUQ9), UCK1 (A0A6J3E2H3)
  uridine + ATP = UMP + ADP + H(+) [RHEA:16825]
  cytidine + ATP = CMP + ADP + H(+) [RHEA:24674]

Sub-pathway: uracil from uridine (phosphorylase route)
Step 1 of 1: uridine phosphorylase (EC 2.4.2.3); pyrimidine-nucleoside phosphorylase (EC 2.4.2.2). Genes: UPP1 (A0A6J3CJE4)
  uridine + phosphate = alpha-D-ribose 1-phosphate + uracil [RHEA:24388]
Step 1 of 1: uridine phosphorylase (EC 2.4.2.3); pyrimidine-nucleoside phosphorylase (EC 2.4.2.2). Genes: UPP2 (A0A6J3D9J2)
  uridine + phosphate = alpha-D-ribose 1-phosphate + uracil [RHEA:24388]
  2'-deoxyuridine + phosphate = 2-deoxy-alpha-D-ribose 1-phosphate + uracil [RHEA:22824]
